[NiFe] hydrogenase maturation in Novipirellula aureliae

Class: Protein modification. Proteins placed by automatic annotation (unreviewed entries).

Member. Genes: hypF (Q31b_00520, A0A5C6E7F3)
  C-terminal L-cysteinyl-[HypE protein] + carbamoyl phosphate + ATP + H2O = C-terminal S-carboxamide-L-cysteinyl-[HypE protein] + AMP + phosphate + diphosphate + H(+) [RHEA:55636]
